Organism: Davidia involucrata
Source: MapMan bin assignment (PLAZA 5.0)

Genes assigned to this bin (2):
- Dinv22483
- Dinv34565

MapMan bin: Cellular respiration > oxidative phosphorylation > NADH dehydrogenase complex > module N (electron input) > component NQO2
Identifier: 2.4.1.1.2
Parent bin: Cellular respiration > oxidative phosphorylation > NADH dehydrogenase complex > module N (electron input)
